1-deoxy-D-xylulose 5-phosphate biosynthesis in Aureibaculum algae

Class: Metabolic intermediate biosynthesis. Proteins placed by automatic annotation (unreviewed entries).

Sub-pathway: 1-deoxy-D-xylulose 5-phosphate from D-glyceraldehyde 3-phosphate and pyruvate
Step 1 of 1: 1-deoxy-D-xylulose-5-phosphate synthase (EC 2.2.1.7). Genes: dxs (FF125_20815, A0A5B7TZ89)
  D-glyceraldehyde 3-phosphate + pyruvate + H(+) = 1-deoxy-D-xylulose 5-phosphate + CO2 [RHEA:12605]
